Polypeptide chain elongation in Nocardioides gansuensis

Class: Protein biosynthesis. Proteins placed by automatic annotation (unreviewed entries).

Other members. Genes: efp (DDE18_11115, A0A2T8FB20)
